Xenobiotics metabolism in Capra hircus
Subsystem of 9925 (GEMsforTrophicLevels), a genome-scale metabolic model of Capra hircus. It holds 142 reactions and 85 genes.

1. HMR_6992, EC 1.14.14.1
   benzo[a]pyrene + H+ + NADPH + O2 => benzo[a]pyrene-9,10-oxide + H2O + NADP+  (cytosol)
   Genes: CYP3A28 or CYP1B1 or CYP3A24 or CYP3A76 or CYP1A1

2. HMR_6997
   benzo[a]pyrene-9,10-oxide => 9-hydroxybenzo[a]pyrene  (cytosol)

3. HMR_7000, EC 1.14.14.1
   9-hydroxybenzo[a]pyrene + H+ + NADPH + O2 => 9-hydroxybenzo[a]pyrene-4,5-oxide + H2O + NADP+  (cytosol)
   Genes: CYP3A28 or CYP1B1 or CYP3A24 or CYP3A76 or CYP1A1

4. Microsomal Epoxide Hydrolase (RN0023C), EC 3.3.2.9
   benzo[a]pyrene-9,10-oxide + H2O => 2 H+ + Benzo[A]Pyrene-9,10-Diol  (cytosol)
   Genes: EPHX2

5. HMR_6993, EC 1.14.14.1
   benzo[a]pyrene + H+ + NADPH + O2 => benzo[a]pyrene-7,8-oxide + H2O + NADP+  (cytosol)
   Genes: CYP3A28 or CYP1B1 or CYP3A24 or CYP3A76 or CYP1A1

6. HMR_6996, EC 3.3.2.9
   benzo[a]pyrene-7,8-oxide + H2O <=> benzo[a]pyrene-7,8-diol  (cytosol)
   Genes: EPHX1

7. HMR_6998, EC 2.5.1.18
   benzo[a]pyrene-7,8-diol + GSH + H+ => 7,8-dihydro-7-hydroxy-8-S-glutathionyl-benzo[a]pyrene + H2O  (cytosol)
   Genes: GSTO2 or GSTM3 or LOC102190481 or LOC102190016 or MGST3 or LOC102185621 or MGST2 or MGST1 or LOC102175171 or LOC102189370 or GSTK1 or LOC102189813 or LOC108633298 or LOC100861222

8. HMR_6999, EC 1.14.14.1
   benzo[a]pyrene-7,8-diol + H+ + NADPH + O2 => benzo[a]pyrene-7,8-dihydrodiol-9,10-oxide + H2O + NADP+  (cytosol)
   Genes: CYP3A28 or CYP1B1 or CYP3A24 or CYP3A76 or CYP1A1

9. HMR_6994, EC 1.14.14.1
   benzo[a]pyrene + H+ + NADPH + O2 => benzo[a]pyrene-4,5-oxide + H2O + NADP+  (cytosol)
   Genes: CYP3A28 or CYP1B1 or CYP3A24 or CYP3A76 or CYP1A1

10. HMR_6995, EC 2.5.1.18
   4,5-dihydro-4-hydroxy-5-S-glutathionyl-benzo[a]pyrene <=> benzo[a]pyrene-4,5-oxide + GSH + H+  (cytosol)
   Genes: GSTO2 or GSTM3 or LOC102190481 or LOC102190016 or MGST3 or LOC102185621 or MGST2 or MGST1 or LOC102175171 or LOC102189370 or GSTK1 or LOC102189813 or LOC108633298 or LOC100861222

11. Microsomal Epoxide Hydrolase (RN0022C), EC 3.3.2.9
   benzo[a]pyrene-4,5-oxide + H2O => 2 H+ + Benzo[A]Pyrene-4,5-Diol  (cytosol)
   Genes: EPHX2

12. HMR_7003, EC 2.5.1.18
   (1R,2S)-naphthalene 1,2-oxide + GSH => (1R)-hydroxy-(2R)-glutathionyl-1,2-dihydronaphthalene + H+  (cytosol)
   Genes: GSTO2 or GSTM3 or LOC102190481 or LOC102190016 or MGST3 or LOC102185621 or MGST2 or MGST1 or LOC102175171 or LOC102189370 or GSTK1 or LOC102189813 or LOC108633298 or LOC100861222

13. HMR_7013, EC 2.5.1.18
   (1S,2R)-naphthalene 1,2-oxide + GSH => (1S)-hydroxy-(2S)-glutathionyl-1,2-dihydronaphthalene + H+  (cytosol)
   Genes: GSTO2 or GSTM3 or LOC102190481 or LOC102190016 or MGST3 or LOC102185621 or MGST2 or MGST1 or LOC102175171 or LOC102189370 or GSTK1 or LOC102189813 or LOC108633298 or LOC100861222

14. HMR_7022, EC 2.5.1.18
   aflatoxin B1-exo-8,9-epoxide + GSH + H+ => aflatoxin B1-exo-8,9-epoxide-GSH  (cytosol)
   Genes: GSTO2 or GSTM3 or LOC102190481 or LOC102190016 or MGST3 or LOC102185621 or MGST2 or MGST1 or LOC102175171 or LOC102189370 or GSTK1 or LOC102189813 or LOC108633298 or LOC100861222

15. HMR_7029, EC 2.5.1.18
   GSH + trichloroethene => hydrochloride + S-(1,2-dichlorovinyl)glutathione  (cytosol)
   Genes: GSTO2 or GSTM3 or LOC102190481 or LOC102190016 or MGST3 or LOC102185621 or MGST2 or MGST1 or LOC102175171 or LOC102189370 or GSTK1 or LOC102189813 or LOC108633298 or LOC100861222

16. HMR_7041, EC 2.5.1.18
   bromobenzene-3,4-oxide + GSH + H+ => 3,4-dihydro-3-hydroxy-4-S-glutathionyl bromobenzene  (cytosol)
   Genes: GSTO2 or GSTM3 or LOC102190481 or LOC102190016 or MGST3 or LOC102185621 or MGST2 or MGST1 or LOC102175171 or LOC102189370 or GSTK1 or LOC102189813 or LOC108633298 or LOC100861222

17. HMR_7050, EC 2.5.1.18
   bromobenzene-2,3-oxide + GSH + H+ => 2,3-dihydro-2-S-glutathionyl-3-hydroxy bromobenzene  (cytosol)
   Genes: GSTO2 or GSTM3 or LOC102190481 or LOC102190016 or MGST3 or LOC102185621 or MGST2 or MGST1 or LOC102175171 or LOC102189370 or GSTK1 or LOC102189813 or LOC108633298 or LOC100861222

18. HMR_7079, EC 2.5.1.18
   1-nitronaphthalene-5,6-oxide + GSH + H+ => 1-nitro-5-hydroxy-6-glutathionyl-5,6-dihydronaphthalene  (cytosol)
   Genes: GSTO2 or GSTM3 or LOC102190481 or LOC102190016 or MGST3 or LOC102185621 or MGST2 or MGST1 or LOC102175171 or LOC102189370 or GSTK1 or LOC102189813 or LOC108633298 or LOC100861222

19. HMR_7080, EC 2.5.1.18
   1-nitronaphthalene-5,6-oxide + GSH + H+ => 1-nitro-5-glutathionyl-6-hydroxy-5,6-dihydronaphthalene  (cytosol)
   Genes: GSTO2 or GSTM3 or LOC102190481 or LOC102190016 or MGST3 or LOC102185621 or MGST2 or MGST1 or LOC102175171 or LOC102189370 or GSTK1 or LOC102189813 or LOC108633298 or LOC100861222

20. HMR_7083, EC 2.5.1.18
   1-nitronaphthalene-7,8-oxide + GSH + H+ => 1-nitro-7-hydroxy-8-glutathionyl-7,8-dihydronaphthalene  (cytosol)
   Genes: GSTO2 or GSTM3 or LOC102190481 or LOC102190016 or MGST3 or LOC102185621 or MGST2 or MGST1 or LOC102175171 or LOC102189370 or GSTK1 or LOC102189813 or LOC108633298 or LOC100861222

21. HMR_7084, EC 2.5.1.18
   1-nitronaphthalene-7,8-oxide + GSH + H+ => 1-nitro-7-glutathionyl-8-hydroxy-7,8-dihydronaphthalene  (cytosol)
   Genes: GSTO2 or GSTM3 or LOC102190481 or LOC102190016 or MGST3 or LOC102185621 or MGST2 or MGST1 or LOC102175171 or LOC102189370 or GSTK1 or LOC102189813 or LOC108633298 or LOC100861222

22. HMR_7089, EC 2.5.1.18
   2,2-dichloroacetaldehyde + GSH + H+ => S-(2,2-dichloro-1-hydroxy)ethyl glutathione  (cytosol)
   Genes: GSTO2 or GSTM3 or LOC102190481 or LOC102190016 or MGST3 or LOC102185621 or MGST2 or MGST1 or LOC102175171 or LOC102189370 or GSTK1 or LOC102189813 or LOC108633298 or LOC100861222

23. HMR_7092, EC 2.5.1.18
   1,1-dichloroethylene epoxide + GSH => 2-(S-glutathionyl)acetyl chloride + hydrochloride  (cytosol)
   Genes: GSTO2 or GSTM3 or LOC102190481 or LOC102190016 or MGST3 or LOC102185621 or MGST2 or MGST1 or LOC102175171 or LOC102189370 or GSTK1 or LOC102189813 or LOC108633298 or LOC100861222

24. HMR_7093, EC 2.5.1.18
   2-(S-glutathionyl)acetyl chloride + GSH => 2-(S-glutathionyl)acetyl glutathione + hydrochloride  (cytosol)
   Genes: GSTO2 or GSTM3 or LOC102190481 or LOC102190016 or MGST3 or LOC102185621 or MGST2 or MGST1 or LOC102175171 or LOC102189370 or GSTK1 or LOC102189813 or LOC108633298 or LOC100861222

25. HMR_7095
   2-(S-glutathionyl)acetyl glutathione + H2O => 2-S-glutathionyl acetate + GSH  (cytosol)

26. HMR_7097, EC 2.5.1.18
   chloroacetyl chloride + GSH => hydrochloride + S-(2-chloroacetyl)glutathione  (cytosol)
   Genes: GSTO2 or GSTM3 or LOC102190481 or LOC102190016 or MGST3 or LOC102185621 or MGST2 or MGST1 or LOC102175171 or LOC102189370 or GSTK1 or LOC102189813 or LOC108633298 or LOC100861222

27. HMR_7100, EC 2.5.1.18
   2-bromoacetaldehyde + GSH => 2 H+ + hydrobromic acid + S-(formylmethyl)glutathione  (cytosol)
   Genes: GSTO2 or GSTM3 or LOC102190481 or LOC102190016 or MGST3 or LOC102185621 or MGST2 or MGST1 or LOC102175171 or LOC102189370 or GSTK1 or LOC102189813 or LOC108633298 or LOC100861222

28. HMR_7106
   3 H+ + S-(formylmethyl)glutathione => S-(2-hydroxyethyl)glutathione  (cytosol)

29. HMR_7103
   1,2-dibromoethane + GSH => glutathione episulfonium ion + 2 H+ + 2 hydrobromic acid  (cytosol)
   Genes: GSTO2 or GSTM3 or LOC102190481 or LOC102190016 or MGST3 or LOC102185621 or MGST2 or MGST1 or LOC102175171 or LOC102189370 or GSTK1 or LOC102189813 or LOC108633298 or LOC100861222

30. HMR_7104
   glutathione episulfonium ion + H2O => S-(2-hydroxyethyl)glutathione  (cytosol)

31. HMR_7094
   2-(S-glutathionyl)acetyl chloride + H2O => 2-S-glutathionyl acetate + chloride + H+  (cytosol)

32. HMR_6535, EC 1.11.1.7
   H2O + hypochlorite <=> chloride + H+ + H2O2  (cytosol)
   Genes: LPO or PXDN or PRDX6 or ENSCHIG00000024102
   Evidence: PMID 10753880

33. HMR_7001, EC 1.14.14.1
   H+ + NADPH + naphthalene + O2 => (1R,2S)-naphthalene 1,2-oxide + H2O + NADP+  (cytosol)
   Genes: CYP3A28 or CYP1B1 or CYP3A24 or CYP3A76 or CYP1A1

34. HMR_7004, EC 3.3.2.9
   (1R,2S)-naphthalene 1,2-oxide + H2O => 1,2-dihydronaphthalene-1,2-diol  (cytosol)
   Genes: EPHX1

35. HMR_7005, EC 1.3.1.20
   1,2-dihydronaphthalene-1,2-diol + NADP+ => H+ + NADPH + naphthalene-1,2-diol  (cytosol)
   Genes: DHDH

36. HMR_7006
   naphthalene-1,2-diol => 1,2-naphthoquinone + 2 H+  (cytosol)

37. HMR_7007
   1,2-dihydronaphthalene-1,2-diol + H+ + NADPH + O2 => 1,2-dihydroxy-3,4-epoxy-1,2,3,4-tetrahydronaphthalene + H2O + NADP+  (cytosol)

38. HMR_7008
   (1R,2S)-naphthalene 1,2-oxide => 1-naphthol  (cytosol)

39. HMR_7009
   1-naphthol + H+ + NADPH + O2 => 1,4-dihydroxynaphthalene + H2O + NADP+  (cytosol)

40. HMR_7010
   1,4-dihydroxynaphthalene => 1,4-naphthoquinone + 2 H+  (cytosol)

41. HMR_7011
   (1R,2S)-naphthalene 1,2-oxide => 2-naphthol  (cytosol)

42. HMR_7012
   2-naphthol + H+ + NADPH + O2 => H2O + NADP+ + naphthalene-1,2-diol  (cytosol)

43. HMR_7002, EC 1.14.14.1
   H+ + NADPH + naphthalene + O2 => (1S,2R)-naphthalene 1,2-oxide + H2O + NADP+  (cytosol)
   Genes: CYP3A28 or CYP1B1 or CYP3A24 or CYP3A76 or CYP1A1

44. HMR_7014, EC 3.3.2.9
   (1S,2R)-naphthalene 1,2-oxide + H2O => 1,2-dihydronaphthalene-1,2-diol  (cytosol)
   Genes: EPHX1

45. HMR_7015
   (1S,2R)-naphthalene 1,2-oxide => 1-naphthol  (cytosol)

46. HMR_7016
   (1S,2R)-naphthalene 1,2-oxide => 2-naphthol  (cytosol)

47. HMR_7017, EC 1.14.14.1
   aflatoxin B1 + H+ + NADPH + O2 => aflatoxin Q1 + H2O + NADP+  (cytosol)
   Genes: CYP3A28 or CYP1B1 or CYP3A24 or CYP3A76 or CYP1A1

48. HMR_7018, EC 1.14.14.1
   aflatoxin B1 + H+ + NADPH + O2 => aflatoxin M1 + H2O + NADP+  (cytosol)
   Genes: CYP1A2

49. HMR_7019, EC 1.14.14.1
   aflatoxin M1 + H+ + NADPH + O2 <=> aflatoxin M1-8,9-epoxide + H2O + NADP+  (cytosol)
   Genes: CYP3A28 or CYP1B1 or CYP3A24 or CYP3A76 or CYP1A1

50. HMR_7020, EC 1.14.14.1
   aflatoxin B1 + H+ + NADPH + O2 => aflatoxin B1-endo-8,9-epoxide + H2O + NADP+  (cytosol)
   Genes: CYP1A2

51. HMR_7021, EC 1.14.14.1
   aflatoxin B1 + H+ + NADPH + O2 => aflatoxin B1-exo-8,9-epoxide + H2O + NADP+  (cytosol)
   Genes: CYP3A28 or CYP1B1 or CYP3A24 or CYP3A76 or CYP1A1

52. HMR_7023, EC 3.3.2.9
   aflatoxin B1-exo-8,9-epoxide + H2O => aflatoxin B1 diol  (cytosol)
   Genes: EPHX1

53. HMR_7024
   aflatoxin B1 diol => aflatoxin B1 dialdehyde + H+  (cytosol)

54. HMR_7030, EC 1.14.14.1
   H+ + NADPH + O2 + trichloroethene => H2O + NADP+ + TAG epoxide  (cytosol)
   Genes: CYP3A28 or CYP1B1 or CYP3A24 or CYP3A76 or CYP1A1

55. HMR_7031
   TAG epoxide => dichloroacetyl chloride  (cytosol)

56. HMR_7032
   dichloroacetyl chloride + 2 NADPH + O2 => chloride + dichloroacetate + H2O + 2 NADP+  (cytosol)

57. HMR_7033, EC 1.14.14.1
   H+ + NADPH + O2 + trichloroethene => chloral + H2O + NADP+  (cytosol)
   Genes: CYP3A28 or CYP1B1 or CYP3A24 or CYP3A76 or CYP1A1

58. HMR_7034
   chloral + H2O => chloral hydrate  (cytosol)

59. HMR_7035, EC 1.2.1.5
   chloral hydrate + NAD+ => 2 H+ + NADH + trichloroacetate  (cytosol)
   Genes: LOC102185156 or ALDH1A3 or ALDH3A1

60. HMR_7037
   NADPH + trichloroacetate => chloride + dichloroacetate + NADP+  (cytosol)

61. HMR_7038, EC 1.1.1.1
   chloral hydrate + H+ + NADH => H2O + NAD+ + trichloroethanol  (cytosol)
   Genes: LOC102173738 or LOC102181105 or ADH7 or ADHFE1 or LOC102183581 or LOC102177153 or LOC102176872 or LOC102186197

62. HMR_7036, EC 1.14.14.1
   H+ + 2 NADPH + 2 O2 + trichloroethanol => 3 H2O + 2 NADP+ + trichloroacetate  (cytosol)
   Genes: CYP3A28 or CYP1B1 or CYP3A24 or CYP3A76 or CYP1A1

63. HMR_7039, EC 2.4.1.17
   trichloroethanol + UDP-glucuronate => H+ + trichloroethanol glucuronide + UDP  (cytosol)
   Genes: LOC102173971 or LOC102173506 or LOC102190288 or ENSCHIG00000023317

64. HMR_7040, EC 1.14.14.1
   bromobenzene + H+ + NADPH + O2 => bromobenzene-3,4-oxide + H2O + NADP+  (cytosol)
   Genes: CYP3A28 or CYP1B1 or CYP3A24 or CYP3A76 or CYP1A1

65. HMR_7042, EC 3.3.2.9
   bromobenzene-3,4-oxide + H2O => bromobenzene-3,4-dihydrodiol  (cytosol)
   Genes: EPHX1

66. HMR_7047
   bromobenzene-3,4-dihydrodiol => 4-bromocatechol + 2 H+  (cytosol)

67. HMR_7046
   4-bromocatechol => 4-bromo-3,5-cyclohexadiene-1,2-dione + 2 H+  (cytosol)

68. HMR_7043
   bromobenzene-3,4-oxide => 4-bromophenol  (cytosol)

69. HMR_7044, EC 1.14.14.1
   4-bromophenol + H+ + NADPH + O2 => 4-bromophenol-2,3-epoxide + H2O + NADP+  (cytosol)
   Genes: CYP2E1

70. HMR_7045
   4-bromophenol-2,3-epoxide => 4-bromocatechol  (cytosol)

71. HMR_7048, EC 1.14.14.1
   bromobenzene + H+ + NADPH + O2 <=> bromobenzene-2,3-oxide + H2O + NADP+  (cytosol)
   Genes: CYP3A28 or CYP1B1 or CYP3A24 or CYP3A76 or CYP1A1

72. HMR_7049
   2-bromophenol <=> bromobenzene-2,3-oxide  (cytosol)

73. HMR_7051, EC 3.3.2.9
   bromobenzene-2,3-oxide + H2O => bromobenzene-2,3-dihydrodiol  (cytosol)
   Genes: EPHX1

74. HMR_7052, EC 1.14.14.1
   7,12-dimethylbenz[a]anthracene + H+ + NADPH + O2 => 1a,11b-dihydro-4,9-dimethylbenz[a]anthra[3,4-b]oxirene + H2O + NADP+  (cytosol)
   Genes: CYP1B1

75. HMR_7055, EC 3.3.2.9
   1a,11b-dihydro-4,9-dimethylbenz[a]anthra[3,4-b]oxirene + H2O => trans-3,4-dihydro-3,4-dihydroxy-7,12-dimethylbenz[a]anthracene  (cytosol)
   Genes: EPHX1

76. HMR_7056, EC 1.14.14.1
   H+ + NADPH + O2 + trans-3,4-dihydro-3,4-dihydroxy-7,12-dimethylbenz[a]anthracene => (1aalpha,2beta,3alpha,11calpha)-1a,2,3,11c-tetrahydro-6,11-dimethylbenzo[6,7]phenanthro[3,4-b]oxirene-2,3-diol + H2O + NADP+  (cytosol)
   Genes: CYP3A28 or CYP1B1 or CYP3A24 or CYP3A76 or CYP1A1

77. HMR_7053, EC 1.14.14.1
   7,12-dimethylbenz[a]anthracene + H+ + NADPH + O2 => 7-hydroxymethyl-12-methylbenz[a]anthracene + H2O + NADP+  (cytosol)
   Genes: CYP3A28 or CYP1B1 or CYP3A24 or CYP3A76 or CYP1A1

78. HMR_7057, EC 2.8.2.14
   7-hydroxymethyl-12-methylbenz[a]anthracene + PAPS => 7-hydroxymethyl-12-methylbenz[a]anthracene sulfate + PAP  (cytosol)
   Genes: LOC102181069 or LOC108633179

79. HMR_7054, EC 1.14.14.1
   7,12-dimethylbenz[a]anthracene + H+ + NADPH + O2 => 7,12-dimethylbenz[a]anthracene 5,6-oxide + H2O + NADP+  (cytosol)
   Genes: CYP3A28 or CYP1B1 or CYP3A24 or CYP3A76 or CYP1A1

80. HMR_7058, EC 3.3.2.9
   7,12-dimethylbenz[a]anthracene 5,6-oxide + H2O => trans-5,6-dihydro-5,6-dihydroxy-7,12-dimethylbenz[a]anthracene  (cytosol)
   Genes: EPHX1

81. HMR_7059, EC 1.1.1.146, 1.1.1.184, 1.3.1.20
   4-(n-nitrosomethylamino)-1-(3-pyridyl)-1-butanone + H+ + NADPH => 4-(methylnitrosamino)-1-(3-pyridyl)-1-butanol + NADP+  (cytosol)
   Genes: LOC108633281 or LOC102172669 or LOC102178311 or DHDH or ENSCHIG00000019223 or HSD11B1 or CBR3

82. HMR_7063
   4-(methylnitrosamino)-1-(3-pyridyl)-1-butanol + H+ + NADPH + O2 => 1-(methylnitrosoamino)-4-(3-pyridinyl)-1,4-butanediol + H2O + NADP+  (cytosol)
   Genes: CYP2A13

83. HMR_7073
   1-(methylnitrosoamino)-4-(3-pyridinyl)-1,4-butanediol => 5-(3-pyridyl)-2-hydroxytetrahydrofuran + N-nitrosomethanamine  (cytosol)

84. HMR_7074
   5-(3-pyridyl)-2-hydroxytetrahydrofuran + NADPH + O2 => gamma-hydroxy-3-pyridinebutanoate + H2O + NADP+  (cytosol)

85. HMR_7064
   4-(methylnitrosamino)-1-(3-pyridyl)-1-butanol + H+ + NADPH + O2 => alpha-[3-[(hydroxymethyl)nitrosoamino]propyl]-3-pyridinemethanol + H2O + NADP+  (cytosol)
   Genes: CYP2A13

86. HMR_7077
   alpha-[3-[(hydroxymethyl)nitrosoamino]propyl]-3-pyridinemethanol => alpha-[3-(nitrosoamino)propyl]-3-pyridinemethanol + formaldehyde  (cytosol)

87. HMR_7075
   alpha-[3-(nitrosoamino)propyl]-3-pyridinemethanol => 1-(3-pyridinyl)-1,4-butanediol + nitrogen  (cytosol)

88. HMR_7076
   1-(3-pyridinyl)-1,4-butanediol + NADPH + O2 => gamma-hydroxy-3-pyridinebutanoate + 2 H+ + H2O + NADP+  (cytosol)

89. HMR_7065, EC 2.4.1.17
   4-(methylnitrosamino)-1-(3-pyridyl)-1-butanol + UDP-glucuronate => 4-(methylnitrosamino)-1-(3-pyridyl)-1-butanol glucuronide + UDP  (cytosol)
   Genes: LOC102173971 or LOC102173506 or LOC102190288 or ENSCHIG00000023317

90. HMR_7066, EC 2.4.1.17
   4-(methylnitrosamino)-1-(3-pyridyl)-1-butanol + UDP-glucuronate => NNAL-N-glucuronide + UDP  (cytosol)
   Genes: LOC102173971 or LOC102173506 or LOC102190288 or ENSCHIG00000023317

91. HMR_7067
   4-(methylnitrosamino)-1-(3-pyridyl)-1-butanol + H+ + NADPH + O2 => 4-(methylnitrosamino)-1-(3-pyridyl-N-oxide)-1-butanol + H2O + NADP+  (cytosol)

92. HMR_7060, EC 1.14.14.1
   4-(n-nitrosomethylamino)-1-(3-pyridyl)-1-butanone + H+ + NADPH + O2 => 4-[(hydroxymethyl)nitrosoamino]-1-(3-pyridinyl)-1-butanone + H2O + NADP+  (cytosol)
   Genes: CYP3A28 or CYP1B1 or CYP3A24 or CYP3A76 or CYP1A1

93. HMR_7068
   4-[(hydroxymethyl)nitrosoamino]-1-(3-pyridinyl)-1-butanone => 4-(nitrosoamino)-1-(3-pyridinyl)-1-butanone + formaldehyde  (cytosol)

94. HMR_7069
   4-(nitrosoamino)-1-(3-pyridinyl)-1-butanone => 4-hydroxy-1-(3-pyridinyl)-1-butanone + nitrogen  (cytosol)

95. HMR_7070
   4-hydroxy-1-(3-pyridinyl)-1-butanone + NADPH + O2 => 3-succinoylpyridine + H+ + H2O + NADP+  (cytosol)

96. HMR_7061, EC 1.14.14.1
   4-(n-nitrosomethylamino)-1-(3-pyridyl)-1-butanone + H+ + NADPH + O2 => 4-hydroxy-4-(methylnitrosoamino)-1-(3-pyridinyl)-1-butanone + H2O + NADP+  (cytosol)
   Genes: LOC108634669 or LOC102179192 or CYP2E1 or CYP2A13 or CYP2D6 or CYP2D43

97. HMR_7071
   4-hydroxy-4-(methylnitrosoamino)-1-(3-pyridinyl)-1-butanone => 4-oxo-1-(3-pyridyl)-1-butanone + N-nitrosomethanamine  (cytosol)

98. HMR_7072
   4-oxo-1-(3-pyridyl)-1-butanone + H+ + NADPH + O2 => 3-succinoylpyridine + H2O + NADP+  (cytosol)

99. HMR_7062
   4-(n-nitrosomethylamino)-1-(3-pyridyl)-1-butanone + H+ + NADPH + O2 => 4-(methylnitrosamino)-1-(1-oxido-3-pyridinyl)-1-butanone + H2O + NADP+  (cytosol)

100. HMR_7078, EC 1.14.14.1
   1-nitronaphthalene + 2 H+ + NADPH + O2 => 1-nitronaphthalene-5,6-oxide + H2O + NADP+  (cytosol)
   Genes: CYP3A28 or CYP1B1 or CYP3A24 or CYP3A76 or CYP1A1

101. HMR_7081, EC 3.3.2.9
   1-nitronaphthalene-5,6-oxide + H2O => 1-nitro-5,6-dihydroxy-dihydronaphthalene  (cytosol)
   Genes: EPHX1

102. HMR_7082, EC 1.14.14.1
   1-nitronaphthalene + 2 H+ + NADPH + O2 => 1-nitronaphthalene-7,8-oxide + H2O + NADP+  (cytosol)
   Genes: CYP3A28 or CYP1B1 or CYP3A24 or CYP3A76 or CYP1A1

103. HMR_7085
   1-nitronaphthalene + 3 H+ => 1-nitrosonaphthalene + H2O  (cytosol)

104. HMR_7086
   1-nitrosonaphthalene + 2 H+ => N-hydroxy-1-aminonaphthalene  (cytosol)

105. HMR_7087
   2 H+ + N-hydroxy-1-aminonaphthalene => 1-naphthylamine + H2O  (cytosol)

106. HMR_7088, EC 1.14.14.1
   1,1-dichloroethylene + H+ + NADPH + O2 => 2,2-dichloroacetaldehyde + H2O + NADP+  (cytosol)
   Genes: CYP3A28 or CYP1B1 or CYP3A24 or CYP3A76 or CYP1A1

107. HMR_7090
   2,2-dichloroacetaldehyde + H2O => 2,2-dichloro-1,1-ethanediol  (cytosol)

108. HMR_7091, EC 1.14.14.1
   1,1-dichloroethylene + H+ + NADPH + O2 => 1,1-dichloroethylene epoxide + H2O + NADP+  (cytosol)
   Genes: CYP3A28 or CYP1B1 or CYP3A24 or CYP3A76 or CYP1A1

109. HMR_7096, EC 1.14.14.1
   1,1-dichloroethylene + H+ + NADPH + O2 => chloroacetyl chloride + H2O + NADP+  (cytosol)
   Genes: CYP3A28 or CYP1B1 or CYP3A24 or CYP3A76 or CYP1A1

110. HMR_7098
   chloroacetyl chloride + H2O => chloride + chloroacetic acid + 2 H+  (cytosol)

111. HMR_7099, EC 1.14.14.1
   1,2-dibromoethane + NADPH + O2 => 2-bromoacetaldehyde + H2O + hydrobromic acid + NADP+  (cytosol)
   Genes: CYP2E1

112. HMR_7688, EC 2.8.2.1
   PAPS + PNP => 4-nitrophenyl-sulfate + H+ + PAP  (cytosol)
   Genes: LOC102172897 or LOC102171310

113. HMR_8034, EC 1.14.13.-
   H+ + NADPH + O2 + PNP => 4-nitrocatechol + H2O + NADP+  (cytosol)
   Genes: CYP2E1

114. HMR_8040, EC 1.14.14.1
   coumarin + H+ + NADPH + O2 => H2O + NADP+ + umbelliferone  (cytosol)
   Genes: CYP2A13

115. HMR_8055, EC 1.14.13.32
   H+ + NADPH + nifedipine + O2 => H2O + hydroxy-nifedipine + NADP+  (cytosol)
   Genes: CYP3A28 or CYP3A24 or CYP3A76

116. HMR_6536, EC 1.11.1.7
   H+ + hypochlorite + nitrite <=> H2O + nitryl-chloride  (cytosol)
   Genes: LPO or PXDN or PRDX6 or ENSCHIG00000024102
   Evidence: PMID 9450756

117. HMR_9569, EC 3.1.3.1, 3.1.3.2, 3.1.3.41
   4-nitrophenyl-phosphate + H2O => Pi + PNP  (extracellular)
   Genes: LOC102190876 or LOC102179897 or ALPL or ACP5 or ACP3 or ACP2 or LOC102190919 or ALDH1A3 or ACP4 or ACP6 or LOC102190650 or LOC108633351 or PXYLP1 or LOC102180168
   Evidence: PMID 11797369, 1730777, 388794

118. Unspecific Monooxygenase (RN0020C), EC 1.14.14.1
   benzo[a]pyrene + H+ + NADPH + O2 => H2O + NADP+ + Benzo[A]Pyrene-2,3-Oxide  (cytosol)

119. Microsomal Epoxide Hydrolase (RN0021C), EC 3.3.2.9
   H2O + Benzo[A]Pyrene-2,3-Oxide => Benzo[A]Pyrene-2,3-Diol  (cytosol)
   Genes: EPHX2

120. Unspecific Monooxygenase (RN0020R), EC 1.14.14.1
   H+ + NADPH + O2 + benzo[a]pyrene => H2O + NADP+ + Benzo[A]Pyrene-2,3-Oxide  (endoplasmic reticulum)
   Genes: LOC108634669 or LOC102179192 or CYP2E1 or CYP2A13 or CYP2J29 or CYP3A28 or CYP4B1 or CYP1B1 or CYP3A24 or CYP2D6 or CYP1A2 or CYP2F3 or CYP4X1 or CYP2D43 or LOC108634920 or CYP19A1 or LOC102172726 or CYP2B6 or CYP2J26 or CYP2S1 or CYP2J30 or CYP3A76 or ENSCHIG00000023417 or CYP4F50 or CYP1A1 or LOC108633257

121. Microsomal Epoxide Hydrolase (RN0021R), EC 3.3.2.9
   H2O + Benzo[A]Pyrene-2,3-Oxide => Benzo[A]Pyrene-2,3-Diol  (endoplasmic reticulum)
   Genes: EPHX1

122. Microsomal Epoxide Hydrolase (RN0021X), EC 3.3.2.9
   H2O + Benzo[A]Pyrene-2,3-Oxide => Benzo[A]Pyrene-2,3-Diol  (peroxisome)
   Genes: EPHX2

123. Microsomal Epoxide Hydrolase (RN0022R), EC 3.3.2.9
   H2O + benzo[a]pyrene-4,5-oxide => 2 H+ + Benzo[A]Pyrene-4,5-Diol  (endoplasmic reticulum)
   Genes: EPHX1

124. Microsomal Epoxide Hydrolase (RN0022X), EC 3.3.2.9
   H2O + benzo[a]pyrene-4,5-oxide => 2 H+ + Benzo[A]Pyrene-4,5-Diol  (peroxisome)
   Genes: EPHX2

125. Microsomal Epoxide Hydrolase (RN0023R), EC 3.3.2.9
   H2O + benzo[a]pyrene-9,10-oxide => 2 H+ + Benzo[A]Pyrene-9,10-Diol  (endoplasmic reticulum)
   Genes: EPHX1

126. Microsomal Epoxide Hydrolase (RN0023X), EC 3.3.2.9
   H2O + benzo[a]pyrene-9,10-oxide => 2 H+ + Benzo[A]Pyrene-9,10-Diol  (peroxisome)
   Genes: EPHX2

127. Unspecific Monooxygenase (RN0027C), EC 1.14.14.1
   7,12-dimethylbenz[a]anthracene + H+ + NADPH + O2 => H2O + NADP+ + 7,12-Dimethylbenz[A]Anthracene-3,4-Oxide  (cytosol)

128. Microsomal Epoxide Hydrolase (RN0028C), EC 3.3.2.9
   H2O + 7,12-Dimethylbenz[A]Anthracene-3,4-Oxide => 7,12-Dimethylbenz[A]Anthracene-3,4-Diol  (cytosol)
   Genes: EPHX2

129. Unspecific Monooxygenase (RN0029C), EC 1.14.14.1
   H+ + NADPH + O2 + 7,12-Dimethylbenz[A]Anthracene-3,4-Diol => H2O + NADP+ + 7,12-Dimethylbenz[A]Anthracene-3,4-Diol-1,2-Epoxide  (cytosol)

130. Unspecific Monooxygenase (RN0027R), EC 1.14.14.1
   H+ + NADPH + O2 + 7,12-dimethylbenz[a]anthracene => H2O + NADP+ + 7,12-Dimethylbenz[A]Anthracene-3,4-Oxide  (endoplasmic reticulum)
   Genes: LOC108634669 or LOC102179192 or CYP2E1 or CYP2A13 or CYP2J29 or CYP3A28 or CYP4B1 or CYP1B1 or CYP3A24 or CYP2D6 or CYP1A2 or CYP2F3 or CYP4X1 or CYP2D43 or LOC108634920 or CYP19A1 or LOC102172726 or CYP2B6 or CYP2J26 or CYP2S1 or CYP2J30 or CYP3A76 or ENSCHIG00000023417 or CYP4F50 or CYP1A1 or LOC108633257

131. Microsomal Epoxide Hydrolase (RN0028R), EC 3.3.2.9
   H2O + 7,12-Dimethylbenz[A]Anthracene-3,4-Oxide => 7,12-Dimethylbenz[A]Anthracene-3,4-Diol  (endoplasmic reticulum)
   Genes: EPHX1

132. Unspecific Monooxygenase (RN0029R), EC 1.14.14.1
   H+ + NADPH + O2 + 7,12-Dimethylbenz[A]Anthracene-3,4-Diol => H2O + NADP+ + 7,12-Dimethylbenz[A]Anthracene-3,4-Diol-1,2-Epoxide  (endoplasmic reticulum)
   Genes: LOC108634669 or LOC102179192 or CYP2E1 or CYP2A13 or CYP2J29 or CYP3A28 or CYP4B1 or CYP1B1 or CYP3A24 or CYP2D6 or CYP1A2 or CYP2F3 or CYP4X1 or CYP2D43 or LOC108634920 or CYP19A1 or LOC102172726 or CYP2B6 or CYP2J26 or CYP2S1 or CYP2J30 or CYP3A76 or ENSCHIG00000023417 or CYP4F50 or CYP1A1 or LOC108633257

133. Microsomal Epoxide Hydrolase (RN0028X), EC 3.3.2.9
   H2O + 7,12-Dimethylbenz[A]Anthracene-3,4-Oxide => 7,12-Dimethylbenz[A]Anthracene-3,4-Diol  (peroxisome)
   Genes: EPHX2

134. Unspecific Monooxygenase (RN0030C), EC 1.14.14.1
   H+ + NADPH + O2 + Dibenzo[A,L]Pyrene => H2O + NADP+ + Dibenzo[A,L]Pyrene-11,12-Epoxide  (cytosol)

135. Microsomal Epoxide Hydrolase (RN0031C), EC 3.3.2.9
   H2O + Dibenzo[A,L]Pyrene-11,12-Epoxide => Dibenzo[A,L]Pyrene-11,12-Diol  (cytosol)
   Genes: EPHX2

136. Unspecific Monooxygenase (RN0032C), EC 1.14.14.1
   NADPH + O2 + Dibenzo[A,L]Pyrene-11,12-Diol => H+ + H2O + NADP+ + Dibenzo[A,L]Pyrene-11,12-Diol-13,14-Epoxide  (cytosol)

137. Unspecific Monooxygenase (RN0030R), EC 1.14.14.1
   H+ + NADPH + O2 + Dibenzo[A,L]Pyrene => H2O + NADP+ + Dibenzo[A,L]Pyrene-11,12-Epoxide  (endoplasmic reticulum)
   Genes: LOC108634669 or LOC102179192 or CYP2E1 or CYP2A13 or CYP2J29 or CYP3A28 or CYP4B1 or CYP1B1 or CYP3A24 or CYP2D6 or CYP1A2 or CYP2F3 or CYP4X1 or CYP2D43 or LOC108634920 or CYP19A1 or LOC102172726 or CYP2B6 or CYP2J26 or CYP2S1 or CYP2J30 or CYP3A76 or ENSCHIG00000023417 or CYP4F50 or CYP1A1 or LOC108633257

138. Microsomal Epoxide Hydrolase (RN0031R), EC 3.3.2.9
   H2O + Dibenzo[A,L]Pyrene-11,12-Epoxide => Dibenzo[A,L]Pyrene-11,12-Diol  (endoplasmic reticulum)
   Genes: EPHX1

139. Unspecific Monooxygenase (RN0032R), EC 1.14.14.1
   NADPH + O2 + Dibenzo[A,L]Pyrene-11,12-Diol => H+ + H2O + NADP+ + Dibenzo[A,L]Pyrene-11,12-Diol-13,14-Epoxide  (endoplasmic reticulum)
   Genes: LOC108634669 or LOC102179192 or CYP2E1 or CYP2A13 or CYP2J29 or CYP3A28 or CYP4B1 or CYP1B1 or CYP3A24 or CYP2D6 or CYP1A2 or CYP2F3 or CYP4X1 or CYP2D43 or LOC108634920 or CYP19A1 or LOC102172726 or CYP2B6 or CYP2J26 or CYP2S1 or CYP2J30 or CYP3A76 or ENSCHIG00000023417 or CYP4F50 or CYP1A1 or LOC108633257

140. Microsomal Epoxide Hydrolase (RN0031X), EC 3.3.2.9
   H2O + Dibenzo[A,L]Pyrene-11,12-Epoxide => Dibenzo[A,L]Pyrene-11,12-Diol  (peroxisome)
   Genes: EPHX2

Boundary reactions, extracellular, both ways: lovastatin-hydroxyacid form; pitavastatin-M13.